Organism: Bos indicus. Proteins placed by automatic annotation (unreviewed entries).

Member: protein-synthesizing GTPase (EC 3.6.5.3). Genes: GFM1 (A0A6P5BEY6)
  GTP + H2O = GDP + phosphate + H(+) [RHEA:19669]

Pathway: polypeptide chain elongation (protein biosynthesis) in Bos indicus.
